Protein modification > cysteine disulfide formation > endoplasmic reticulum > thiol-disulfide oxidoreductase (ERO)
Cenchrus purpureus, MapMan bin assignment (PLAZA 5.0)

Identifier: 18.12.1.1
Parent bin: Protein modification > cysteine disulfide formation > endoplasmic reticulum

Genes assigned to this bin (1):
- GWHGAORA051050
